Linoleic acid metabolism - Eriocheir sinensis (Chinese mitten crab)
KEGG pathway esn00591
Organism: Eriocheir sinensis (Chinese mitten crab) (Eukaryotes > Animals > other Arthropods > Crustaceans)
Genes are placed on KEGG's reference pathway by orthology. The organism may not use every step.
Class: Metabolism > Lipid metabolism

[Reactions]
- Phosphatidylcholine => Linoleate. Phosphatidylcholine + H2O <=> 1-Acyl-sn-glycero-3-phosphocholine + Linoleate (R07064, EC 3.1.1.4). Catalysed by secretory phospholipase A2: 126981436, 126982119, 127008520; calcium-independent phospholipase A2: 126985711, iPLA2-VIA (127007265).
- Linoleate => 9(10)-EpOME. Linoleate + Oxygen + NADPH + H+ <=> 9(10)-EpOME + NADP+ + H2O (R07055, EC 1.14.14.1). Catalysed by cytochrome P450 family 2 subfamily J: 126984741, 126987539, 126992673; cytochrome P450 family 3 subfamily A: 126981786, 126982537, 126985756, 126985761, 126998828, 126998829, 126998830, 126998831, 126998886, 126998887, 126998943.
- Linoleate => 12(13)-EpOME. Linoleate + Oxygen + NADPH + H+ <=> 12(13)-EpOME + NADP+ + H2O (R07056, EC 1.14.14.1). Catalysed by cytochrome P450 family 2 subfamily J: 126984741, 126987539, 126992673; cytochrome P450 family 3 subfamily A: 126981786, 126982537, 126985756, 126985761, 126998828, 126998829, 126998830, 126998831, 126998886, 126998887, 126998943.
